L-tyrosine biosynthesis in Alteromonas hispanica

Class: Amino-acid biosynthesis. Proteins placed by automatic annotation (unreviewed entries).

Other members. Genes: tyrA (GTW09_04925, A0A6L9MSG2)
